Pathway: Toluene degradation - Pseudoalteromonas carrageenovora
KEGG pathway pcar00623
Organism: Pseudoalteromonas carrageenovora (Prokaryotes > Bacteria > other Gammaproteobacteria > Pseudoalteromonas)
Derived from the reference map by orthology, which does not show that the pathway is active here.
Class: Metabolism > Xenobiotics biodegradation and metabolism

Reactions
  3-Chloro-2-methyldienelactone => 3-Chloro-2-methylmaleylacetate. 3-Chloro-2-methyldienelactone + H2O <=> 3-Chloro-2-methylmaleylacetate (R09220, EC 3.1.1.45). Catalysed by carboxymethylenebutenolidase: PC2016_0935.
  2-Chloro-5-methyl-cis-dienelactone => 2-Chloro-5-methylmaleylacetate. 2-Chloro-5-methyl-cis-dienelactone + H2O <=> 2-Chloro-5-methylmaleylacetate (R09222, EC 3.1.1.45). Catalysed by carboxymethylenebutenolidase: PC2016_0935.
